EMBL GEMs Jeotgalicoccus marinus DSM 19772: Cofactor and Prosthetic Group Biosynthesis
Organism: Jeotgalicoccus marinus DSM 19772
96 reactions and 84 genes.
The model file names no subsystems; reactions are grouped by the subsystem or pathway that their identifiers have in BiGG, VMH, KEGG or MetaCyc, so a group may be only a fragment of its pathway.

- Chorismate + L-Glutamine → 4-amino-4-deoxychorismate + L-Glutamate in the cytosol. 4-amino-4-deoxychorismate synthase (EC 2.6.1.85), encoded by WP_026867694.1.
- 4-amino-4-deoxychorismate → 4-Aminobenzoate + H+ + Pyruvate in the cytosol. 4-aminobenzoate synthase (EC 4.1.3.38), encoded by WP_026867694.1.
- 4-Aminobenzoate + 6-hydroxymethyl-dihydropterin pyrophosphate → Dihydropteroate + Diphosphate in the cytosol. Dihydropteroate synthase (EC 2.5.1.15), encoded by WP_026866174.1.
- ATP + Dihydropteroate + L-Glutamate → ADP + 7,8-Dihydrofolate + H+ + Phosphate in the cytosol. Dihydrofolate synthase (EC 6.3.2.17), encoded by WP_026866238.1.
- 7,8-Dihydrofolate + H+ + Nicotinamide adenine dinucleotide phosphate - reduced ⇌ Nicotinamide adenine dinucleotide phosphate + 5,6,7,8-Tetrahydrofolate in the cytosol. Dihydrofolate reductase (EC 1.5.1.3), encoded by WP_026865972.1 or WP_026866298.1.
- Glyceraldehyde 3-phosphate + H+ + Pyruvate → CO2 + 1-deoxy-D-xylulose 5-phosphate in the cytosol. 1-deoxy-D-xylulose 5-phosphate synthase (EC 2.2.1.7), encoded by WP_026866371.1.
- 1-deoxy-D-xylulose 5-phosphate + H+ + Nicotinamide adenine dinucleotide phosphate - reduced → 2-C-methyl-D-erythritol 4-phosphate + Nicotinamide adenine dinucleotide phosphate in the cytosol. 1-deoxy-D-xylulose reductoisomerase (EC 1.1.1.267), encoded by WP_026867603.1.
- 2-C-methyl-D-erythritol 4-phosphate + CTP + H+ → 4-(cytidine 5'-diphospho)-2-C-methyl-D-erythritol + Diphosphate in the cytosol. 2-C-methyl-D-erythritol 4-phosphate cytidylyltransferase (EC 2.7.7.60), encoded by WP_026866161.1.
- 4-(cytidine 5'-diphospho)-2-C-methyl-D-erythritol + ATP → 2-phospho-4-(cytidine 5'-diphospho)-2-C-methyl-D-erythritol + ADP + H+ in the cytosol. 4-(cytidine 5'-diphospho)-2-C-methyl-D-erythritol kinase (EC 2.7.1.148), encoded by WP_026866191.1.
- 2-phospho-4-(cytidine 5'-diphospho)-2-C-methyl-D-erythritol → 2-C-methyl-D-erythritol 2,4-cyclodiphosphate + CMP in the cytosol. 2-C-methyl-D-erythritol 2,4-cyclodiphosphate synthase (EC 4.6.1.12), encoded by WP_026866160.1.
- 2-C-methyl-D-erythritol 2,4-cyclodiphosphate + Nicotinamide adenine dinucleotide - reduced → 1-hydroxy-2-methyl-2-(E)-butenyl 4-diphosphate + H2O + Nicotinamide adenine dinucleotide in the cytosol. 2C-methyl-D-erythritol 2,4 cyclodiphosphate dehydratase, encoded by WP_026866408.1.
- H+ + 1-hydroxy-2-methyl-2-(E)-butenyl 4-diphosphate + Nicotinamide adenine dinucleotide - reduced → Dimethylallyl diphosphate + H2O + Nicotinamide adenine dinucleotide in the cytosol. 1-hydroxy-2-methyl-2-(E)-butenyl 4-diphosphate reductase (dmpp) (EC 1.17.1.2), encoded by WP_026866414.1 or WP_051220460.1.
- Dimethylallyl diphosphate + Isopentenyl diphosphate → Geranyl diphosphate + Diphosphate in the cytosol. Dimethylallyltranstransferase (EC 2.5.1.1), encoded by WP_026866372.1.
- Geranyl diphosphate + Isopentenyl diphosphate → Farnesyl diphosphate + Diphosphate in the cytosol. Geranyltranstransferase (EC 2.5.1.10), encoded by WP_026866372.1.
- Farnesyl diphosphate + H2O + Protoheme → Heme O + Diphosphate in the cytosol. Heme O synthase (EC 2.5.1.-), encoded by WP_026867509.1.
- Farnesyl diphosphate + 5 Isopentenyl diphosphate → All-trans-Octaprenyl diphosphate + 5 Diphosphate in the cytosol. Octaprenyl pyrophosphate synthase (EC 2.5.1.90), no gene assigned.
- 1,4-Dihydroxy-2-naphthoate + All-trans-Octaprenyl diphosphate → 2-Demethylmenaquinone 8 + CO2 + H+ + Diphosphate in the cytosol. 1,4-dihydroxy-2-naphthoate octaprenyltransferase, encoded by WP_026866651.1.
- 2-Demethylmenaquinone 8 + S-Adenosyl-L-methionine → S-Adenosyl-L-homocysteine + H+ + Menaquinone 8 in the cytosol. S-adenosylmethione:2-demethylmenaquinone methyltransferase, no gene assigned.
- Isopentenyl diphosphate ⇌ Dimethylallyl diphosphate in the cytosol. Isopentenyl-diphosphate D-isomerase (EC 5.3.3.2), encoded by WP_026866245.1.
- H+ + 1-hydroxy-2-methyl-2-(E)-butenyl 4-diphosphate + Nicotinamide adenine dinucleotide - reduced → H2O + Isopentenyl diphosphate + Nicotinamide adenine dinucleotide in the cytosol. 1-hydroxy-2-methyl-2-(E)-butenyl 4-diphosphate reductase (ipdp) (EC 1.17.1.2), encoded by WP_026866414.1 or WP_051220460.1.
- 1-deoxy-D-xylulose 5-phosphate + Nicotinamide adenine dinucleotide + O-Phospho-4-hydroxy-L-threonine → CO2 + H+ + 2 H2O + Nicotinamide adenine dinucleotide - reduced + Pyridoxine 5'-phosphate + Phosphate in the cytosol. Pyridoxine 5'-phosphate synthase, encoded by WP_026866959.1.
- O2 + Pyridoxine 5'-phosphate → Hydrogen peroxide + Pyridoxal 5'-phosphate in the cytosol. Pyridoxine 5'-phosphate oxidase (EC 1.4.3.5), encoded by WP_084145774.1.
- L-Alanine + Pyridoxal 5'-phosphate → Pyridoxamine 5'-phosphate + Pyruvate in the cytosol. Alanine transaminase, no gene assigned.
- H2O + Pyridoxamine 5'-phosphate → Phosphate + Pyridoxamine in the cytosol. Hypothetical enyme (EC 3.1.3.74), encoded by WP_084145838.1.
- ATP + Pyridoxamine → ADP + H+ + Pyridoxamine 5'-phosphate in the cytosol. Pyridoxamine kinase (EC 2.7.1.35), no gene assigned.
- H2O + O2 + Pyridoxamine 5'-phosphate → Hydrogen peroxide + Ammonium + Pyridoxal 5'-phosphate in the cytosol. Pyridoxamine 5'-phosphate oxidase (EC 1.4.3.5), encoded by WP_084145774.1.
- ATP + L-Glutamate + TRNA (Glu) → AMP + L-Glutamyl-tRNA(Glu) + Diphosphate in the cytosol. Glutamyl-tRNA synthetase (EC 6.1.1.24), encoded by WP_026866159.1.
- L-Glutamyl-tRNA(Glu) + H+ + Nicotinamide adenine dinucleotide phosphate - reduced → L-Glutamate 1-semialdehyde + Nicotinamide adenine dinucleotide phosphate + TRNA (Glu) in the cytosol. Glutamyl-tRNA reductase (EC 1.2.1.70), encoded by WP_026866229.1.
- L-Glutamate 1-semialdehyde ⇌ 5-Amino-4-oxopentanoate in the cytosol. Glutamate-1-semialdehyde aminotransferase (EC 5.4.3.8), encoded by WP_026866234.1 or WP_026867202.1.
- 2 5-Amino-4-oxopentanoate → H+ + 2 H2O + Porphobilinogen in the cytosol. Porphobilinogen synthase (EC 4.2.1.24), encoded by WP_026866233.1.
- H2O + 4 Porphobilinogen → Hydroxymethylbilane + 4 Ammonium in the cytosol. Hydroxymethylbilane synthase (EC 4.3.1.8), encoded by WP_026866231.1.
- Hydroxymethylbilane → H2O + Uroporphyrinogen III in the cytosol. Uroporphyrinogen-III synthase (EC 4.2.1.75), encoded by WP_026866232.1.
- 4 H+ + Uroporphyrinogen III → 4 CO2 + Coproporphyrinogen III in the cytosol. Uroporphyrinogen decarboxylase (uroporphyrinogen III) (EC 4.1.1.37), encoded by WP_026866588.1.
- Coproporphyrinogen III + 2 H+ + O2 → 2 CO2 + 2 H2O + Protoporphyrinogen IX in the cytosol. Coproporphyrinogen oxidase (O2 required) (EC 1.3.3.3), encoded by WP_035856009.1.
- 1.5 O2 + Protoporphyrinogen IX → 3 H2O + Protoporphyrin in the cytosol. Protoporphyrinogen oxidase (aerobic) (EC 1.3.3.4), encoded by WP_026866590.1.
- Fe2+ + Protoporphyrin → 2 H+ + Protoheme in the cytosol. Ferrochelatase (EC 4.99.1.1), encoded by WP_026866589.1.
- L-Glutamate + 2-Oxo-3-hydroxy-4-phosphobutanoate ⇌ 2-Oxoglutarate + O-Phospho-4-hydroxy-L-threonine in the cytosol. O-Phospho-4-hydroxy-L-threonine:2-oxoglutarate aminotransferase (EC 2.6.1.52), no gene assigned.
- 2-Oxoglutarate + H+ + Thiamine diphosphate → CO2 + Succinate semialdehyde-thiamin diphosphate anion in the cytosol. 2-oxoglutarate decarboxylase (EC 4.1.1.71), no gene assigned.
- Isochorismate + Succinate semialdehyde-thiamin diphosphate anion → 2-Succinyl-6-hydroxy-2,4-cyclohexadiene-1-carboxylate + Pyruvate + Thiamine diphosphate in the cytosol. 2-succinyl-6-hydroxy-2,4-cyclohexadiene 1-carboxylate synthase, encoded by WP_026866653.1.
- 2-Succinyl-6-hydroxy-2,4-cyclohexadiene-1-carboxylate → H2O + O-Succinylbenzoate in the cytosol. O-succinylbenzoate-CoA synthase (EC 4.2.1.113), encoded by WP_035855618.1.
- ATP + Coenzyme A + O-Succinylbenzoate → AMP + Diphosphate + O-Succinylbenzoyl-CoA in the cytosol. O-succinylbenzoate-CoA ligase (EC 6.2.1.26), encoded by WP_026866656.1.
- O-Succinylbenzoyl-CoA → Coenzyme A + 1,4-Dihydroxy-2-naphthoate in the cytosol. Naphthoate synthase (EC 4.1.3.36), encoded by WP_026866655.1.
- 5-Amino-6-(5'-phosphoribosylamino)uracil + H+ + Nicotinamide adenine dinucleotide phosphate - reduced → 5-Amino-6-(5'-phosphoribitylamino)uracil + Nicotinamide adenine dinucleotide phosphate in the cytosol. 5-amino-6-(5-phosphoribosylamino)uracil reductase (EC 1.1.1.193), encoded by WP_035855472.1.
- 5-Amino-6-(5'-phosphoribitylamino)uracil + H2O → 4-(1-D-Ribitylamino)-5-aminouracil + Phosphate in the cytosol. Pyrimidine phosphatase (EC 3.1.3.-), no gene assigned.
- 4-(1-D-Ribitylamino)-5-aminouracil + 3,4-dihydroxy-2-butanone 4-phosphate → 6,7-Dimethyl-8-(1-D-ribityl)lumazine + 2 H2O + Phosphate in the cytosol. Riboflavin synthase (EC 2.5.1.78), encoded by WP_026865922.1 and WP_026865924.1.
- 2 6,7-Dimethyl-8-(1-D-ribityl)lumazine → 4-(1-D-Ribitylamino)-5-aminouracil + Riboflavin in the cytosol. Riboflavin synthase (EC 2.5.1.9), encoded by WP_026865922.1 or WP_026865924.1 or (WP_026865922.1 and WP_026865924.1).
- ATP + Riboflavin → ADP + FMN + H+ in the cytosol. Riboflavin kinase (EC 2.7.1.26), encoded by WP_026867614.1.
- ATP + FMN + H+ → Flavin adenine dinucleotide oxidized + Diphosphate in the cytosol. FMN adenylyltransferase (EC 2.7.7.2), encoded by WP_026867614.1.
- FMN + H+ + Nicotinamide adenine dinucleotide - reduced → Reduced FMN + Nicotinamide adenine dinucleotide in the cytosol. FMN reductase (EC 1.5.1.42), encoded by WP_026865764.1 or WP_026866196.1.
- FMN + H+ + Nicotinamide adenine dinucleotide phosphate - reduced → Reduced FMN + Nicotinamide adenine dinucleotide phosphate in the cytosol. FMN reductase (EC 1.5.1.39), encoded by WP_026866196.1.
- GTP + H2O → Cyclic pyranopterin monophosphate + Diphosphate in the cytosol. Cyclic pyranopterin monophosphate synthase (EC 4.1.99.18), encoded by WP_026866914.1 and WP_026866920.1.
- Cyclic pyranopterin monophosphate + Cu2+ + 2 MoaD Protein with thiocarboxylate → 5 H+ + 2 MoaD Protein with carboxylate + Molybdopterin in the cytosol. Molybdopterin synthase, no gene assigned.
- ATP + H+ + MoaD Protein with carboxylate → MoaD Protein with bound AMP + Diphosphate in the cytosol. Molybdopterin synthase sulfurylase, encoded by WP_026866922.1.
- IscS with bound sulfur + MoaD Protein with bound AMP + Nicotinamide adenine dinucleotide - reduced → AMP + IscS sulfur acceptor protein + MoaD Protein with thiocarboxylate + Nicotinamide adenine dinucleotide in the cytosol. MoaD sulfuration (nadh, assumed), no gene assigned.
- L-Cysteine + IscS sulfur acceptor protein → L-Alanine + IscS with bound sulfur in the cytosol. ISC Cysteine desulfuration, encoded by WP_026866468.1 or WP_026866840.1.
- ATP + H+ + Molybdopterin → Adenylated molybdopterin + Diphosphate in the cytosol. Molybdopterin adenylyltransferase (EC 2.7.7.75), encoded by WP_026866921.1.
- Molybdenum cofactor + Adenylated molybdopterin → AMP + Bis-molybdenum cofactor + Cu2+ in the cytosol. Bis-molybdenum cofactor synthase, encoded by WP_035856328.1.
- Bis-molybdenum cofactor + GTP + H+ → Bis-molybdopterin mono-guanine dinucleotide + Diphosphate in the cytosol. Bis-molybdopterin guanine dinucleotide synthase (single GDP), encoded by WP_035856326.1.
- Bis-molybdopterin mono-guanine dinucleotide + GTP + H+ → Bis-molybdopterin guanine dinucleotide + Diphosphate in the cytosol. Bis-molybdopterin guanine dinucleotide synthase, encoded by WP_035856326.1.
- 2 H+ + Molybdate + Adenylated molybdopterin → AMP + Cu2+ + H2O + Molybdenum cofactor in the cytosol. Molybdenum cofactor synthase, encoded by WP_035856328.1.
- D-Ribulose 5-phosphate → 3,4-dihydroxy-2-butanone 4-phosphate + Formate + H+ in the cytosol. 3,4-Dihydroxy-2-butanone-4-phosphate synthase (EC 4.1.99.12), encoded by WP_026865923.1.
- D-Erythrose 4-phosphate + H2O + Nicotinamide adenine dinucleotide ⇌ 4-Phospho-D-erythronate + 2 H+ + Nicotinamide adenine dinucleotide - reduced in the cytosol. Erythrose 4-phosphate dehydrogenase (EC 1.2.1.72), no gene assigned.
- 4-Phospho-D-erythronate + Nicotinamide adenine dinucleotide ⇌ H+ + Nicotinamide adenine dinucleotide - reduced + 2-Oxo-3-hydroxy-4-phosphobutanoate in the cytosol. Erythronate 4-phosphate (4per) dehydrogenase (EC 1.1.1.290), no gene assigned.
- Oxidized glutathione + H+ + Nicotinamide adenine dinucleotide phosphate - reduced ⇌ 2 Reduced glutathione + Nicotinamide adenine dinucleotide phosphate in the cytosol. Glutathione oxidoreductase (EC 1.8.1.7), encoded by WP_026867175.1 or WP_026867178.1.
- Formaldehyde + Reduced glutathione ⇌ Hydroxymethylglutathione in the cytosol. Formaldehyde glutathione ligase (spontaneous) (EC 4.4.1.22), spontaneous (no gene).
- Hydroxymethylglutathione + Nicotinamide adenine dinucleotide ⇌ S-Formylglutathione + H+ + Nicotinamide adenine dinucleotide - reduced in the cytosol. Formaldehyde dehydrogenase (EC 1.1.1, 1.1.1.284), no gene assigned.
- S-Formylglutathione + H2O → Formate + Reduced glutathione + H+ in the cytosol. S-Formylglutathione hydralase (EC 3.1.2.12), encoded by WP_026866070.1.
- GTP + H2O → 2-Amino-4-hydroxy-6-(erythro-1,2,3-trihydroxypropyl)dihydropteridine triphosphate + Formate + H+ in the cytosol. GTP cyclohydrolase I (EC 3.5.4.16), encoded by WP_026866128.1 or WP_026866826.1.
- 2-Amino-4-hydroxy-6-(erythro-1,2,3-trihydroxypropyl)dihydropteridine triphosphate + H2O → Dihydroneopterin monophosphate + H+ + Diphosphate in the cytosol. Dihydroneopterin triphosphate pyrophosphatase (EC 3.6.1.67), encoded by WP_026866658.1 or WP_026867155.1 or WP_026867186.1 or WP_026867690.1.
- Dihydroneopterin monophosphate + H2O → Dihydroneopterin + Phosphate in the cytosol. Dihydroneopterin monophosphate dephosphorylase (EC 3.6.1.-), encoded by WP_026867186.1 or WP_026867690.1.
- Dihydroneopterin ⇌ 6-hydroxymethyl dihydropterin + Glycolaldehyde in the cytosol. Dihydroneopterin aldolase reversible (EC 4.1.2.25), encoded by WP_026866173.1.
- 6-hydroxymethyl dihydropterin + ATP → 6-hydroxymethyl-dihydropterin pyrophosphate + AMP + H+ in the cytosol. 6-hydroxymethyl-dihydropterin pyrophosphokinase (EC 2.7.6.3), encoded by WP_026866172.1.
- ATP + GTP → AMP + Guanosine 3'-diphosphate 5'-triphosphate + H+ in the cytosol. GTP diphosphokinase (EC 2.7.6.5), encoded by WP_026866484.1 or WP_026867419.1.
- Guanosine 3'-diphosphate 5'-triphosphate + H2O → GTP + Diphosphate in the cytosol. Guanosine 3'-diphosphate 5'-triphosphate 3'-diphosphatase (EC 3.1.7.2), no gene assigned.
- 4-Methyl-5-(2-hydroxyethyl)-thiazole + ATP → 4-Methyl-5-(2-phosphoethyl)-thiazole + ADP + H+ in the cytosol. Hydroxyethylthiazole kinase (EC 2.7.1.50), encoded by WP_051220438.1.
- 2-Methyl-4-amino-5-hydroxymethylpyrimidine diphosphate + 4-Methyl-5-(2-phosphoethyl)-thiazole + H+ → Diphosphate + Thiamin monophosphate in the cytosol. Thiamine-phosphate diphosphorylase (EC 2.5.1.3), encoded by WP_026865986.1 or WP_026867268.1.
- ATP + Thiamin monophosphate → ADP + Thiamine diphosphate in the cytosol. Thiamine-phosphate kinase (EC 2.7.4.16), no gene assigned.
- 4-Amino-5-hydroxymethyl-2-methylpyrimidine + ATP → 4-Amino-2-methyl-5-phosphomethylpyrimidine + ADP + H+ in the cytosol. Hydroxymethylpyrimidine kinase (ATP) (EC 2.7.1.49), no gene assigned.
- 4-Amino-2-methyl-5-phosphomethylpyrimidine + ATP → 2-Methyl-4-amino-5-hydroxymethylpyrimidine diphosphate + ADP in the cytosol. Phosphomethylpyrimidine kinase (EC 2.7.4.7), encoded by WP_026865988.1 or WP_026866125.1.
- Chorismate ⇌ Isochorismate in the cytosol. Isochorismate synthase (EC 5.4.4.2), encoded by WP_026866652.1.
- 3-Methyl-2-oxobutanoate + H2O + 5,10-Methylenetetrahydrofolate → 2-Dehydropantoate + 5,6,7,8-Tetrahydrofolate in the cytosol. 3-methyl-2-oxobutanoate hydroxymethyltransferase (EC 2.1.2.11), encoded by WP_026866534.1.
- 2-Dehydropantoate + H+ + Nicotinamide adenine dinucleotide phosphate - reduced → Nicotinamide adenine dinucleotide phosphate + (R)-Pantoate in the cytosol. 2-dehydropantoate 2-reductase (EC 1.1.1.169), encoded by WP_026866535.1.
- Beta-Alanine + ATP + (R)-Pantoate → AMP + H+ + (R)-Pantothenate + Diphosphate in the cytosol. Pantothenate synthase (EC 6.3.2.1), encoded by WP_035856091.1.
- ATP + (R)-Pantothenate → D-4'-Phosphopantothenate + ADP + H+ in the cytosol. Pantothenate kinase (EC 2.7.1.33), encoded by WP_026866022.1 or WP_026866458.1.
- D-4'-Phosphopantothenate + CTP + L-Cysteine → N-((R)-4-Phosphopantothenoyl)-L-cysteine + CMP + H+ + Diphosphate in the cytosol. Phosphopantothenate-cysteine ligase (EC 6.3.2.5), encoded by WP_026867554.1.
- N-((R)-4-Phosphopantothenoyl)-L-cysteine + H+ → CO2 + Pantetheine 4'-phosphate in the cytosol. Phosphopantothenoylcysteine decarboxylase (EC 4.1.1.36), encoded by WP_026867554.1.
- ATP + H+ + Pantetheine 4'-phosphate → Dephospho-CoA + Diphosphate in the cytosol. Pantetheine-phosphate adenylyltransferase (EC 2.7.7.3), encoded by WP_026867522.1.
- ATP + Dephospho-CoA → ADP + Coenzyme A + H+ in the cytosol. Dephospho-CoA kinase (EC 2.7.1.24), encoded by WP_026866867.1.
- ATP + Nicotinamide adenine dinucleotide → ADP + H+ + Nicotinamide adenine dinucleotide phosphate in the cytosol. NAD kinase (EC 2.7.1.23), encoded by WP_026866842.1 or WP_026867420.1.
- H2O + Nicotinamide adenine dinucleotide phosphate → Nicotinamide adenine dinucleotide + Phosphate in the cytosol. NADP phosphatase (EC 3.1.3.-), no gene assigned.
- ATP + Deamino-NAD+ + Ammonium → AMP + H+ + Nicotinamide adenine dinucleotide + Diphosphate in the cytosol. NAD synthase (nh3) (EC 6.3.1.5), encoded by WP_026867148.1.
- H2O + Nicotinamide → Nicotinate + Ammonium in the cytosol. Nicotinamidase (EC 3.5.1.19), encoded by WP_026866735.1.
- ATP + N Ribosylnicotinamide C11H15N2O5 → ADP + H+ + NMN in the cytosol. Ribosylnicotinamide kinase (EC 2.7.1.22), encoded by WP_026865815.1.
- ATP + H+ + NMN → Nicotinamide adenine dinucleotide + Diphosphate in the cytosol. Nicotinamide-nucleotide adenylyltransferase (EC 2.7.7.18), encoded by WP_026865815.1 or WP_026866451.1.
- 2 [4Fe-4S] iron-sulfur cluster + 2 H+ + Hydrogen peroxide → 2 [3Fe-4S] damaged iron-sulfur cluster + 2 Fe3+ + 2 H2O in the cytosol. Iron-sulfur cluster damage (peroxide, spontaneous), spontaneous (no gene).
- [3Fe-4S] damaged iron-sulfur cluster + Fe2+ → [4Fe-4S] iron-sulfur cluster in the cytosol. Iron-sulfur cluster repair, encoded by WP_026866925.1.

Genes: WP_026867694.1, WP_035855472.1, WP_035856328.1, WP_035856326.1, WP_026866191.1, WP_026866914.1, WP_026866920.1, WP_035856009.1, WP_026865923.1, WP_026865972.1, WP_026866298.1, WP_026866238.1, WP_026866651.1, WP_026866173.1, WP_026866174.1, WP_026866372.1, WP_026866414.1, WP_051220460.1, WP_026867186.1, WP_026867690.1, WP_026866658.1, WP_026867155.1, WP_026866867.1, WP_026866535.1, WP_026867603.1, WP_026866371.1, WP_026866589.1, WP_026866925.1, WP_026867614.1, WP_026865764.1, WP_026866196.1, WP_026866234.1, WP_026867202.1, WP_026866229.1, WP_026866159.1, WP_026867175.1, WP_026867178.1, WP_026866128.1, WP_026866826.1, WP_026866484.1, WP_026867419.1, WP_026867509.1, WP_051220438.1, WP_026866231.1, WP_026866172.1, WP_084145838.1, WP_026866652.1, WP_026866468.1, WP_026866840.1, WP_026866245.1, WP_026866408.1, WP_026866160.1, WP_026866161.1, WP_026866534.1, WP_026866921.1, WP_026866922.1, WP_026866842.1, WP_026867420.1, WP_026867148.1, WP_026865815.1, WP_026866451.1, WP_026866735.1, WP_026866655.1, WP_035856091.1, WP_084145774.1, WP_026866959.1, WP_026865988.1, WP_026866125.1, WP_026866022.1, WP_026866458.1, WP_026866233.1, WP_026867554.1, WP_026866590.1, WP_026867522.1, WP_026865922.1, WP_026865924.1, WP_026866070.1, WP_026866653.1, WP_026866656.1, WP_035855618.1, WP_026865986.1, WP_026867268.1, WP_026866232.1, WP_026866588.1